Carbon fixation pathways in prokaryotes - Natronococcus occultus
KEGG pathway nou00720
Organism: Natronococcus occultus (Prokaryotes > Archaea > Methanobacteriota > Natronococcus)
Derived from the reference map by orthology, which does not show that the pathway is active here.
Class: Metabolism > Energy metabolism

## Reactions
Succinate <=> Fumarate. Quinone + Succinate <=> Hydroquinone + Fumarate (R02164, EC 1.3.5.1). Catalysed by succinate dehydrogenase flavoprotein subunit: Natoc_1156, Natoc_1167; succinate dehydrogenase iron-sulfur subunit: Natoc_1157; succinate dehydrogenase cytochrome b subunit: Natoc_1159.
Fumarate <=> (S)-Malate. (S)-Malate <=> Fumarate + H2O (R01082, EC 4.2.1.2). Catalysed by fumarate hydratase, class II: Natoc_1705.
Acetyl-CoA => Pyruvate. 2 Reduced ferredoxin + Acetyl-CoA + CO2 + 2 H+ <=> 2 Oxidized ferredoxin + Pyruvate + CoA (R01196, EC 1.2.7.1). Catalysed by pyruvate ferredoxin oxidoreductase alpha subunit: Natoc_0875; pyruvate ferredoxin oxidoreductase beta subunit: Natoc_0876.
Pyruvate => Phosphoenolpyruvate. ATP + Pyruvate + H2O <=> AMP + Phosphoenolpyruvate + Orthophosphate (R00199, EC 2.7.9.2). Catalysed by pyruvate, water dikinase: Natoc_0609.
Phosphoenolpyruvate => Oxaloacetate. Orthophosphate + Oxaloacetate <=> H2O + Phosphoenolpyruvate + CO2 (R00345, EC 4.1.1.31). Catalysed by phosphoenolpyruvate carboxylase: Natoc_1416.
Oxaloacetate => (S)-Malate. (S)-Malate + NAD+ <=> Oxaloacetate + NADH + H+ (R00342, EC 1.1.1.37). Catalysed by malate dehydrogenase: Natoc_4026.
